One subsystem of EMBL GEMs Idiomarina baltica OS145, a genome-scale metabolic model of Idiomarina baltica OS145: 63 reactions and 2 genes.
The model file names no subsystems; reactions are grouped by the subsystem or pathway that their identifiers have in BiGG, VMH, KEGG or MetaCyc, so a group may be only a fragment of its pathway.

1. LalaDgluMdap (tripeptide) transport via diffusion (extracellular to periplasm)
   L-alanine-D-glutamate-meso-2,6-diaminoheptanedioate [extracellular space] <-> L-alanine-D-glutamate-meso-2,6-diaminoheptanedioate [periplasm]

2. LalaDgluMdapDala (pentapeptide) transport via diffusion (extracellular to periplasm)
   L-alanine-D-glutamate-meso-2,6-diaminoheptanedioate-D-alanine [extracellular space] <-> L-alanine-D-glutamate-meso-2,6-diaminoheptanedioate-D-alanine [periplasm]

3. Acetate transport via diffusion (extracellular to periplasm)
   Acetate [extracellular space] <-> Acetate [periplasm]
   Genes: WP_040487887.1

4. Adenine transport via diffusion (extracellular to periplasm)
   Adenine [extracellular space] <-> Adenine [periplasm]

5. GlcNAc-anhMurNAc transport via diffusion (extracellular to periplasm)
   N-Acetyl-D-glucosamine(anhydrous)N-Acetylmuramic acid [extracellular space] <-> N-Acetyl-D-glucosamine(anhydrous)N-Acetylmuramic acid [periplasm]

6. L-asparagine transport via diffusion (extracellular to periplasm)
   L-Asparagine [extracellular space] <-> L-Asparagine [periplasm]

7. Arsenite transport via diffusion (extracellular to periplasm)
   Arsenite [extracellular space] <-> Arsenite [periplasm]

8. Butyrate transport via diffusion (extracellular to periplasm)
   Butyrate (n-C4:0) [extracellular space] <-> Butyrate (n-C4:0) [periplasm]
   Genes: WP_040487887.1

9. Calcium (Ca+2) transport via diffusion (extracellular to periplasm), EC 3.6.3.8
   Calcium [extracellular space] <-> Calcium [periplasm]
   Genes: WP_040487887.1

10. Cadmium (Cd+2) transport via diffusion (extracellular to periplasm)
   Cadmium [extracellular space] <-> Cadmium [periplasm]
   Genes: WP_040487887.1

11. Chloride (Cl-1) transport via diffusion (extracellular to periplasm)
   Chloride [extracellular space] <-> Chloride [periplasm]
   Genes: WP_040487887.1

12. Chloramphenicol transport via diffusion (extracellular to periplasm)
   Chloramphenicol [extracellular space] <-> Chloramphenicol [periplasm]

13. CO2 transport via diffusion (extracellular to periplasm)
   CO2 [extracellular space] <-> CO2 [periplasm]
   Genes: WP_040487887.1

14. Cobalt (Co+2) transport via diffusion (extracellular to periplasm)
   Co2+ [extracellular space] <-> Co2+ [periplasm]
   Genes: WP_040487887.1

15. Copper (Cu+2) transport via diffusion (extracellular to periplasm)
   Cu2+ [extracellular space] <-> Cu2+ [periplasm]
   Genes: WP_040487887.1

16. Copper (Cu+1) transport via diffusion (extracellular to periplasm)
   Cu+ [extracellular space] <-> Cu+ [periplasm]
   Genes: WP_040487887.1

17. Cyanate transport via diffusion (extracellular to periplasm)
   Cyanate [extracellular space] <-> Cyanate [periplasm]

18. L-cysteine transport via diffusion (extracellular to periplasm)
   L-Cysteine [extracellular space] <-> L-Cysteine [periplasm]

19. D-Alanine transport via diffusion (extracellular to periplasm)
   D-Alanine [extracellular space] <-> D-Alanine [periplasm]

20. Decanoate transport via diffusion (extracellular to periplasm)
   Decanoate (n-C10:0) [extracellular space] <-> Decanoate (n-C10:0) [periplasm]

21. Doxorubicin transport via diffusion (extracellular to periplasm)
   Doxorubicin [extracellular space] <-> Doxorubicin [periplasm]

22. Ethanol transport via diffusion (extracellular to periplasm)
   Ethanol [extracellular space] <-> Ethanol [periplasm]
   Genes: WP_040487887.1

23. Iron (II) transport via diffusion (extracellular to periplasm)
   Fe2+ [extracellular space] <-> Fe2+ [periplasm]
   Genes: WP_040487887.1

24. Iron (III) transport via diffusion (extracellular to periplasm)
   Fe3+ [extracellular space] <-> Fe3+ [periplasm]
   Genes: WP_040487887.1

25. Formate transport via diffusion (extracellular to periplasm)
   Formate [extracellular space] <-> Formate [periplasm]
   Genes: WP_040487887.1

26. Fusidic acid transport via diffusion (extracellular to periplasm)
   Fusidic acid [extracellular space] <-> Fusidic acid [periplasm]

27. Glycero-3-phosphocholine transport via diffusion (extracellular to periplasm)
   Sn-Glycero-3-phosphocholine [extracellular space] <-> Sn-Glycero-3-phosphocholine [periplasm]

28. Glycero-3-phosphoethanolamine transport via diffusion (extracellular to periplasm)
   Sn-Glycero-3-phosphoethanolamine [extracellular space] <-> Sn-Glycero-3-phosphoethanolamine [periplasm]

29. D-galactose transport via diffusion (extracellular to periplasm)
   D-Galactose [extracellular space] <-> D-Galactose [periplasm]

30. D-gluconate transport via diffusion (extracellular to periplasm)
   D-Gluconate [extracellular space] <-> D-Gluconate [periplasm]

31. D-glucuronat transport via diffusion (extracellular to periplasm)
   D-Glucuronate [extracellular space] <-> D-Glucuronate [periplasm]
   Genes: WP_040487887.1

32. L-glutamine transport via diffusion (extracellular to periplasm)
   L-Glutamine [extracellular space] <-> L-Glutamine [periplasm]

33. Glycerol transport via diffusion (extracellular to periplasm)
   Glycerol [extracellular space] <-> Glycerol [periplasm]
   Genes: WP_040487887.1

34. Glutathione transport via diffusion (extracellular to periplasm)
   Reduced glutathione [extracellular space] <-> Reduced glutathione [periplasm]

35. H2O transport via diffusion (extracellular to periplasm)
   H2O [extracellular space] <-> H2O [periplasm]
   Genes: WP_006956538.1 or WP_040487887.1 (can also be spontaneous)

36. H2s transport via diffusion (extracellular to periplasm)
   Hydrogen sulfide [extracellular space] <-> Hydrogen sulfide [periplasm]

37. Hydrogen transport via diffusion (extracellular to periplasm)
   H2 [extracellular space] <-> H2 [periplasm]
   Genes: WP_040487887.1

38. Mercury (Hg+2) transport via diffusion (extracellular to periplasm)
   Hg2+ [extracellular space] <-> Hg2+ [periplasm]

39. Proton transport via diffusion (extracellular to periplasm)
   H+ [extracellular space] <-> H+ [periplasm]
   Genes: WP_040487887.1

40. L-isoleucine transport via diffusion (extracellular to periplasm)
   L-Isoleucine [extracellular space] <-> L-Isoleucine [periplasm]
   Genes: WP_040487887.1

41. Indole transport via diffusion (extracellular to periplasm)
   Indole [extracellular space] <-> Indole [periplasm]

42. Potassium transport via diffusion (extracellular to periplasm)
   Potassium [extracellular space] <-> Potassium [periplasm]
   Genes: WP_040487887.1

43. L-leucine transport via diffusion (extracellular to periplasm)
   L-Leucine [extracellular space] <-> L-Leucine [periplasm]
   Genes: WP_040487887.1

44. Methanol transport via diffusion (extracellular to periplasm)
   Methanol [extracellular space] <-> Methanol [periplasm]
   Genes: WP_040487887.1

45. Magnesium (Mg+2) transport via diffusion (extracellular to periplasm)
   Magnesium [extracellular space] <-> Magnesium [periplasm]
   Genes: WP_040487887.1

46. Minocycline transport via diffusion (extracellular to periplasm)
   Minocycline [extracellular space] <-> Minocycline [periplasm]

47. Manganese (Mn+2) transport via diffusion (extracellular to periplasm)
   Mn2+ [extracellular space] <-> Mn2+ [periplasm]
   Genes: WP_040487887.1

48. Sodium transport via diffusion (extracellular to periplasm)
   Sodium [extracellular space] <-> Sodium [periplasm]
   Genes: WP_040487887.1

49. Ammonia transport via diffusion (extracellular to periplasm)
   Ammonium [extracellular space] <-> Ammonium [periplasm]
   Genes: WP_040487887.1 (can also be spontaneous)

50. Nickel transport via diffusion (extracellular to periplasm)
   Nickel [extracellular space] <-> Nickel [periplasm]
   Genes: WP_040487887.1

51. Nitrite transport via diffusion (extracellular to periplasm)
   Nitrite [extracellular space] <-> Nitrite [periplasm]
   Genes: WP_040487887.1

52. Nitrate transport via diffusion (extracellular to periplasm)
   Nitrate [extracellular space] <-> Nitrate [periplasm]
   Genes: WP_040487887.1

53. Octanoate transport via diffusion (extracellular to periplasm)
   Octanoate (n-C8:0) [extracellular space] <-> Octanoate (n-C8:0) [periplasm]

54. Phosphate transport via diffusion (extracellular to periplasm)
   Phosphate [extracellular space] <-> Phosphate [periplasm]
   Genes: WP_040487887.1

55. Propionate transport via diffusion
   Propionate (n-C3:0) [extracellular space] <-> Propionate (n-C3:0) [periplasm]
   Genes: WP_040487887.1

56. L-Prolinylglycine transport via diffusion (extracellular to periplasm)
   L-Prolinylglycine [extracellular space] <-> L-Prolinylglycine [periplasm]

57. Pyruvate transport via diffusion (extracellular to periplasm)
   Pyruvate [extracellular space] <-> Pyruvate [periplasm]
   Genes: WP_040487887.1

58. Sulfite transport via diffusion (extracellular to periplasm)
   Sulfite [extracellular space] <-> Sulfite [periplasm]
   Genes: WP_040487887.1

59. Sulfate transport via diffusion (extracellular to periplasm)
   Sulfate [extracellular space] <-> Sulfate [periplasm]
   Genes: WP_040487887.1

60. Thiosulfate transport via diffusion (extracellular to periplasm)
   Thiosulfate [extracellular space] <-> Thiosulfate [periplasm]
   Genes: WP_040487887.1

61. Tetracycline transport via diffusion (extracellular to periplasm)
   Tetracycline [extracellular space] <-> Tetracycline [periplasm]

62. L-valine transport via diffusion (extracellular to periplasm)
   L-Valine [extracellular space] <-> L-Valine [periplasm]
   Genes: WP_040487887.1

63. Zinc (Zn+2) transport via diffusion (extracellular to periplasm)
   Zinc [extracellular space] <-> Zinc [periplasm]
   Genes: WP_040487887.1

Genes: WP_040487887.1, WP_006956538.1

Subsystem: Transport, Outer Membrane Porin